EMBL GEMs Nonlabens dokdonensis DSW 6: Transport, Inner Membrane
Organism: Nonlabens dokdonensis DSW 6
80 reactions and 23 genes.
The model file names no subsystems; reactions are grouped by the subsystem or pathway that their identifiers have in BiGG, VMH, KEGG or MetaCyc, so a group may be only a fragment of its pathway.

- 2-Acyl-sn-glycero-3-phosphoglycerol (n-C16:1) [periplasm] => 2-Acyl-sn-glycero-3-phosphoglycerol (n-C16:1) [cytosol]. 2-Acyl-sn-glycero-3-phosphoglycerol (n-C16:1) transporter via facilitated diffusion (periplasm), no gene assigned.
- 2-Oxobutanoate [cytosol] + H+ [cytosol] => H+ [periplasm] + 2-Oxobutanoate [periplasm]. 2-oxobutanoate transport out via proton symport (periplasm), no gene assigned.
- 3-Hydroxypropanoate [cytosol] + H+ [cytosol] => 3-Hydroxypropanoate [periplasm] + H+ [periplasm]. 3-hydroxypropionate transport via proton symport (periplasm), no gene assigned.
- H+ [periplasm] + 3-Methylbutanoic acid [periplasm] => H+ [cytosol] + 3-Methylbutanoic acid [cytosol]. H+/Isovalerate symport (periplasm), encoded by WP_015361102.1.
- Sodium [periplasm] + 3-Methylbutanoic acid [periplasm] => Sodium [cytosol] + 3-Methylbutanoic acid [cytosol]. Na+/Isovalerate symport (periplasm), encoded by WP_015361102.1.
- Acetate [periplasm] + H+ [periplasm] <=> Acetate [cytosol] + H+ [cytosol]. Acetate reversible transport via proton symport (periplasm), encoded by WP_015361102.1.
- Acetate [periplasm] + Sodium [periplasm] <=> Acetate [cytosol] + Sodium [cytosol]. Na+/Acetate symport (periplasm), encoded by WP_015361102.1.
- ATP [cytosol] + H2O [cytosol] + D-Alanyl-D-alanine [periplasm] => ADP [cytosol] + D-Alanyl-D-alanine [cytosol] + H+ [cytosol] + Phosphate [cytosol]. D-alanyl-D-alanine (DalaDala) transport via ABC system (periplasm), no gene assigned.
- Arsenite [cytosol] + Sodium [periplasm] => Sodium [cytosol] + Arsenite [periplasm]. Arsenite transporter via sodium antiport (periplasm), encoded by WP_015362021.1.
- L-Aspartate [periplasm] + H+ [periplasm] => L-Aspartate [cytosol] + H+ [cytosol]. L-aspartate transport in via proton symport (periplasm), encoded by WP_015363687.1.
- Butyrate (n-C4:0) [periplasm] + H+ [periplasm] <=> Butyrate (n-C4:0) [cytosol] + H+ [cytosol]. Butyrate transport via proton symport, reversible (periplasm), encoded by WP_015361102.1.
- Butyrate (n-C4:0) [periplasm] + Sodium [periplasm] => Butyrate (n-C4:0) [cytosol] + Sodium [cytosol]. Butyrate transport via sodium symport (periplasm), encoded by WP_015361102.1.
- Catechol [periplasm] <=> Catechol [cytosol]. Catechol transport via diffusion   periplasm, no gene assigned.
- CO2 [periplasm] <=> CO2 [cytosol]. CO2 transporter via diffusion (periplasm), spontaneous (no gene).
- D-Alanine [periplasm] + H+ [periplasm] => D-Alanine [cytosol] + H+ [cytosol]. D-alanine transport in via proton symport (periplasm), no gene assigned.
- Ethanol [periplasm] <=> Ethanol [cytosol]. Ethanol reversible transport via diffusion (periplasm), spontaneous (no gene).
- ATP [cytosol] + CoA [cytosol] + H+ [periplasm] + Isobutyrate [periplasm] => AMP [cytosol] + H+ [cytosol] + Diphosphate [cytosol] + Isobutyryl-CoA [cytosol]. Fatty-acid--CoA ligase (isobutanoate transport via vectoral Co-A coupling), no gene assigned.
- GTP [cytosol] + H2O [cytosol] + Fe2+ [periplasm] => Fe2+ [cytosol] + GDP [cytosol] + H+ [cytosol] + Phosphate [cytosol]. Iron (II) transport via ABC system (GTP) (periplasm), encoded by WP_015361120.1.
- GTP [cytosol] + H2O [cytosol] + Fe3+ [periplasm] => Fe3+ [cytosol] + GDP [cytosol] + H+ [cytosol] + Phosphate [cytosol]. Iron (III) transport via ABC system (GTP) (periplasm), encoded by WP_015361120.1.
- Enterochelin [cytosol] + H+ [periplasm] => H+ [cytosol] + Enterochelin [periplasm]. Enterochelin transport (secretion), encoded by WP_015362360.1.
- ATP [cytosol] + H2O [cytosol] + Ferrioxamine-G-fe [periplasm] => ADP [cytosol] + H+ [cytosol] + Phosphate [cytosol] + Ferrioxamine-G-fe [cytosol]. Ferrioxamine G fe transport via ABC system periplasm, no gene assigned.
- Ferrioxamine-G [periplasm] <=> Ferrioxamine-G [cytosol]. Ferrioxamine G facilitated transport periplasm, no gene assigned.
- D-Glucuronate [periplasm] + H+ [periplasm] <=> D-Glucuronate [cytosol] + H+ [cytosol]. D-glucuronate transport via proton symport, reversible (periplasm), no gene assigned.
- L-Glutamate [periplasm] + H+ [periplasm] <=> L-Glutamate [cytosol] + H+ [cytosol]. L-glutamate transport via proton symport, reversible (periplasm), encoded by WP_015363687.1.
- ATP [cytosol] + H2O [cytosol] + Glycerol 3-phosphate [periplasm] => ADP [cytosol] + Glycerol 3-phosphate [cytosol] + H+ [cytosol] + Phosphate [cytosol]. Sn-Glycerol 3-phosphate transport via ABC system (periplasm) (EC 3.6.3.20), no gene assigned.
- Glycerol [cytosol] <=> Glycerol [periplasm]. Glycerol transport via channel (periplasm), spontaneous (no gene).
- Sodium [periplasm] + Bicarbonate [periplasm] => Bicarbonate [cytosol] + Sodium [cytosol]. Bicarbonate transport (Na/HCO3 cotransport periplasme), encoded by WP_015361404.1 or WP_015362805.1.
- H2O [periplasm] <=> H2O [cytosol]. H2O transport via diffusion (periplasm), spontaneous (no gene).
- Hypoxanthine [periplasm] <=> Hypoxanthine [cytosol]. Hypoxanthine transport (periplasm), no gene assigned.
- H+ [periplasm] + L-Isoleucine [periplasm] <=> H+ [cytosol] + L-Isoleucine [cytosol]. L-isoleucine reversible transport via proton symport (periplasm), no gene assigned.
- Myo-Inositol [periplasm] + Sodium [periplasm] => Myo-Inositol [cytosol] + Sodium [cytosol]. Na+/myo-inositol symporter (periplasm), encoded by WP_015363258.1.
- ATP [cytosol] + H2O [cytosol] + KDO(2)-lipid IV(A) [cytosol] => ADP [cytosol] + H+ [cytosol] + Phosphate [cytosol] + KDO(2)-lipid IV(A) [periplasm]. KDO(2)-lipid IV A transport via ABC system (periplasm), encoded by WP_015363870.1.
- L-alanine-L-glutamate [periplasm] + H+ [periplasm] => L-alanine-L-glutamate [cytosol] + H+ [cytosol]. L-alanyl-L-glutamate transport in via proton symport (periplasm), encoded by WP_015362662.1.
- L-Lysine [cytosol] + H+ [periplasm] => H+ [cytosol] + L-Lysine [periplasm]. L-lysine transport out via proton antiport (cytoplasm to periplasm), encoded by WP_015362784.1.
- Methanol [periplasm] <=> Methanol [cytosol]. Methanol reversible transport via diffusion (periplasm), spontaneous (no gene).
- Potassium [cytosol] + Ammonium [periplasm] => Ammonium [cytosol] + Potassium [periplasm]. Ammonium transport out via K+ antiport (periplasm), encoded by WP_015364225.1.
- H+ [periplasm] + Nitrate [periplasm] => H+ [cytosol] + Nitrate [cytosol]. Nitrate transport in via proton symport (periplasm), no gene assigned.
- Formate [cytosol] + Oxalate [periplasm] <=> Oxalate [cytosol] + Formate [periplasm]. Oxalate:Formate antiporter (periplasm), no gene assigned.
- ATP [cytosol] + H2O [cytosol] + 1,2-didodecanoyl-sn-glycerol 3-phosphate [cytosol] => ADP [cytosol] + H+ [cytosol] + Phosphate [cytosol] + 1,2-didodecanoyl-sn-glycerol 3-phosphate [periplasm]. Phosphatidate transport via ABC system (n-C12:0, periplasm), encoded by WP_015361088.1 or WP_015363870.1.
- ATP [cytosol] + H2O [cytosol] + 1,2-ditetradecanoyl-sn-glycerol 3-phosphate [cytosol] => ADP [cytosol] + H+ [cytosol] + Phosphate [cytosol] + 1,2-ditetradecanoyl-sn-glycerol 3-phosphate [periplasm]. Phosphatidate transport via ABC system (n-C14:0, periplasm), encoded by WP_015361088.1 or WP_015363870.1.
- ATP [cytosol] + H2O [cytosol] + 1,2-ditetradec-7-enoyl-sn-glycerol 3-phosphate [cytosol] => ADP [cytosol] + H+ [cytosol] + Phosphate [cytosol] + 1,2-ditetradec-7-enoyl-sn-glycerol 3-phosphate [periplasm]. Phosphatidate transport via ABC system (n-C14:1, periplasm), encoded by WP_015361088.1 or WP_015363870.1.
- ATP [cytosol] + H2O [cytosol] + 1,2-dihexadecanoyl-sn-glycerol 3-phosphate [cytosol] => ADP [cytosol] + H+ [cytosol] + Phosphate [cytosol] + 1,2-dihexadecanoyl-sn-glycerol 3-phosphate [periplasm]. Phosphatidate transport via ABC system (n-C16:0, periplasm), encoded by WP_015361088.1 or WP_015363870.1.
- ATP [cytosol] + H2O [cytosol] + 1,2-dihexadec-9-enoyl-sn-glycerol 3-phosphate [cytosol] => ADP [cytosol] + H+ [cytosol] + Phosphate [cytosol] + 1,2-dihexadec-9-enoyl-sn-glycerol 3-phosphate [periplasm]. Phosphatidate transport via ABC system (n-C16:1, periplasm), encoded by WP_015361088.1 or WP_015363870.1.
- ATP [cytosol] + H2O [cytosol] + 1,2-dioctadecanoyl-sn-glycerol 3-phosphate [cytosol] => ADP [cytosol] + H+ [cytosol] + Phosphate [cytosol] + 1,2-dioctadecanoyl-sn-glycerol 3-phosphate [periplasm]. Phosphatidate transport via ABC system (n-C18:0, periplasm), encoded by WP_015361088.1 or WP_015363870.1.
- ATP [cytosol] + H2O [cytosol] + 1,2-dioctadec-11-enoyl-sn-glycerol 3-phosphate [cytosol] => ADP [cytosol] + H+ [cytosol] + Phosphate [cytosol] + 1,2-dioctadec-11-enoyl-sn-glycerol 3-phosphate [periplasm]. Phosphatidate transport via ABC system (n-C18:1, periplasm), encoded by WP_015361088.1 or WP_015363870.1.
- ATP [cytosol] + H2O [cytosol] + Phosphatidylethanolamine (didodecanoyl, n-C12:0) [cytosol] => ADP [cytosol] + H+ [cytosol] + Phosphate [cytosol] + Phosphatidylethanolamine (didodecanoyl, n-C12:0) [periplasm]. Phosphatidylethanolamine transport via ABC system (n-C12:0, periplasm), encoded by WP_015361088.1 or WP_015361572.1 or WP_015363870.1.
- ATP [cytosol] + H2O [cytosol] + Phosphatidylethanolamine (ditetradecanoyl, n-C14:0) [cytosol] => ADP [cytosol] + H+ [cytosol] + Phosphate [cytosol] + Phosphatidylethanolamine (ditetradecanoyl, n-C14:0) [periplasm]. Phosphatidylethanolamine transport via ABC system (n-C14:0, periplasm), encoded by WP_015361088.1 or WP_015363870.1.
- ATP [cytosol] + H2O [cytosol] + Phosphatidylethanolamine (ditetradec-7-enoyl, n-C14:1) [cytosol] => ADP [cytosol] + H+ [cytosol] + Phosphate [cytosol] + Phosphatidylethanolamine (ditetradec-7-enoyl, n-C14:1) [periplasm]. Phosphatidylethanolamine transport via ABC system (n-C14:1, periplasm), encoded by WP_015361088.1 or WP_015363870.1.
- ATP [cytosol] + H2O [cytosol] + Phosphatidylethanolamine (dihexadecanoyl, n-C16:0) [cytosol] => ADP [cytosol] + H+ [cytosol] + Phosphate [cytosol] + Phosphatidylethanolamine (dihexadecanoyl, n-C16:0) [periplasm]. Phosphatidylethanolamine transport via ABC system (n-C16:0, periplasm), encoded by WP_015361088.1 or WP_015361572.1 or WP_015363870.1.
- ATP [cytosol] + H2O [cytosol] + Phosphatidylethanolamine (dihexadec-9enoyl, n-C16:1) [cytosol] => ADP [cytosol] + H+ [cytosol] + Phosphate [cytosol] + Phosphatidylethanolamine (dihexadec-9enoyl, n-C16:1) [periplasm]. Phosphatidylethanolamine transport via ABC system (n-C16:1, periplasm), encoded by WP_015361088.1 or WP_015361572.1 or WP_015363870.1.
- ATP [cytosol] + H2O [cytosol] + Phosphatidylethanolamine (dioctadecanoyl, n-C18:0) [cytosol] => ADP [cytosol] + H+ [cytosol] + Phosphate [cytosol] + Phosphatidylethanolamine (dioctadecanoyl, n-C18:0) [periplasm]. Phosphatidylethanolamine transport via ABC system (n-C18:0, periplasm), encoded by WP_015361088.1 or WP_015361572.1 or WP_015363870.1.
- ATP [cytosol] + H2O [cytosol] + Phosphatidylethanolamine (dioctadec-11-enoyl, n-C18:1) [cytosol] => ADP [cytosol] + H+ [cytosol] + Phosphate [cytosol] + Phosphatidylethanolamine (dioctadec-11-enoyl, n-C18:1) [periplasm]. Phosphatidylethanolamine transport via ABC system (n-C18:1, periplasm), encoded by WP_015361088.1 or WP_015361572.1 or WP_015363870.1.
- ATP [cytosol] + H2O [cytosol] + Phosphatidylglycerol (didodecanoyl, n-C12:0) [cytosol] => ADP [cytosol] + H+ [cytosol] + Phosphate [cytosol] + Phosphatidylglycerol (didodecanoyl, n-C12:0) [periplasm]. Phosphatidylglycerol transport via ABC system (n-C12:0, periplasm), encoded by WP_015361088.1 or WP_015363870.1.
- ATP [cytosol] + H2O [cytosol] + Phosphatidylglycerol (ditetradecanoyl, n-C14:0) [cytosol] => ADP [cytosol] + H+ [cytosol] + Phosphate [cytosol] + Phosphatidylglycerol (ditetradecanoyl, n-C14:0) [periplasm]. Phosphatidylglycerol transport via ABC system (n-C14:0, periplasm), encoded by WP_015361088.1 or WP_015363870.1.
- ATP [cytosol] + H2O [cytosol] + Phosphatidylglycerol (ditetradec-7-enoyl, n-C14:1) [cytosol] => ADP [cytosol] + H+ [cytosol] + Phosphate [cytosol] + Phosphatidylglycerol (ditetradec-7-enoyl, n-C14:1) [periplasm]. Phosphatidylglycerol transport via ABC system (n-C14:1, periplasm), encoded by WP_015361088.1 or WP_015363870.1.
- ATP [cytosol] + H2O [cytosol] + Phosphatidylglycerol (dihexadecanoyl, n-C16:0) [cytosol] => ADP [cytosol] + H+ [cytosol] + Phosphate [cytosol] + Phosphatidylglycerol (dihexadecanoyl, n-C16:0) [periplasm]. Phosphatidylglycerol transport via ABC system (n-C16:0, periplasm), encoded by WP_015361088.1 or WP_015363870.1.
- ATP [cytosol] + H2O [cytosol] + Phosphatidylglycerol (dihexadec-9-enoyl, n-C16:1) [cytosol] => ADP [cytosol] + H+ [cytosol] + Phosphate [cytosol] + Phosphatidylglycerol (dihexadec-9-enoyl, n-C16:1) [periplasm]. Phosphatidylglycerol transport via ABC system (n-C16:1, periplasm), encoded by WP_015361088.1 or WP_015363870.1.
- ATP [cytosol] + H2O [cytosol] + Phosphatidylglycerol (dioctadecanoyl, n-C18:0) [cytosol] => ADP [cytosol] + H+ [cytosol] + Phosphate [cytosol] + Phosphatidylglycerol (dioctadecanoyl, n-C18:0) [periplasm]. Phosphatidylglycerol transport via ABC system (n-C18:0, periplasm), encoded by WP_015361088.1 or WP_015363870.1.
- ATP [cytosol] + H2O [cytosol] + Phosphatidylglycerol (dioctadec-11-enoyl, n-C18:1) [cytosol] => ADP [cytosol] + H+ [cytosol] + Phosphate [cytosol] + Phosphatidylglycerol (dioctadec-11-enoyl, n-C18:1) [periplasm]. Phosphatidylglycerol transport via ABC system (n-C18:1, periplasm), encoded by WP_015361088.1 or WP_015363870.1.
- ATP [cytosol] + H2O [cytosol] + Phosphatidylglycerophosphate (ditetradec-7-enoyl, n-C14:1) [cytosol] => ADP [cytosol] + H+ [cytosol] + Phosphate [cytosol] + Phosphatidylglycerophosphate (ditetradec-7-enoyl, n-C14:1) [periplasm]. Phosphatidylglycerophosphate transport via ABC system (n-C14:1, periplasm), encoded by WP_015361088.1 or WP_015363870.1.
- ATP [cytosol] + H2O [cytosol] + Phosphatidylglycerophosphate (dihexadec-9-enoyl, n-C16:1) [cytosol] => ADP [cytosol] + H+ [cytosol] + Phosphate [cytosol] + Phosphatidylglycerophosphate (dihexadec-9-enoyl, n-C16:1) [periplasm]. Phosphatidylglycerophosphate transport via ABC system (n-C16:1, periplasm), encoded by WP_015361088.1 or WP_015361572.1 or WP_015363870.1.
- H2O [cytosol] + Diphosphate [cytosol] => 2 Phosphate [cytosol] + H+ [periplasm]. Inorganic diphosphatase (one proton translocation) (periplasm) (EC 3.6.1.1), encoded by WP_015361651.1.
- H+ [periplasm] + Propionate (n-C3:0) [periplasm] => H+ [cytosol] + Propionate (n-C3:0) [cytosol]. H+/Propionate symporter (periplasm), encoded by WP_015361102.1.
- Sodium [periplasm] + Propionate (n-C3:0) [periplasm] => Sodium [cytosol] + Propionate (n-C3:0) [cytosol]. Na+/Propionate symporter (periplasm), encoded by WP_015361102.1 or WP_015362723.1.
- ATP [cytosol] + H2O [cytosol] + L-Prolinylglycine [periplasm] => ADP [cytosol] + H+ [cytosol] + Phosphate [cytosol] + L-Prolinylglycine [cytosol]. L-Prolinylglycine (Pro-Gly) transport via ABC system (periplasm), no gene assigned.
- H+ [periplasm] + Pyruvate [periplasm] <=> H+ [cytosol] + Pyruvate [cytosol]. Pyruvate reversible transport via proton symport (periplasm), encoded by WP_015361102.1.
- Sodium [periplasm] + Pyruvate [periplasm] => Sodium [cytosol] + Pyruvate [cytosol]. Pyruvate transport via sodium symport, encoded by WP_015361102.1.
- ATP [cytosol] + H2O [cytosol] + Salmochelin-S4 [cytosol] => ADP [cytosol] + H+ [cytosol] + Phosphate [cytosol] + Salmochelin-S4 [periplasm]. Salmochelin S4 transport via ABC system periplasm, encoded by WP_015360668.1.
- D-tartrate [periplasm] <=> D-tartrate [cytosol]. D Tartrate facilitated transport periplasm, no gene assigned.
- ATP [cytosol] + H2O [cytosol] + Taurine [periplasm] => ADP [cytosol] + H+ [cytosol] + Phosphate [cytosol] + Taurine [cytosol]. Taurine transport via ABC system (periplasm) (EC 3.6.3.36), no gene assigned.
- H+ [periplasm] + Arsenate [periplasm] <=> Arsenate [cytosol] + H+ [cytosol]. Arsenate reversible transport via symport (periplasm), no gene assigned.
- Arsenate [cytosol] + Sodium [periplasm] => Sodium [cytosol] + Arsenate [periplasm]. Arsenate transporter via sodium antiport (periplasm), encoded by WP_015362021.1.
- H+ [periplasm] + D Arabinose [periplasm] => H+ [cytosol] + D Arabinose [cytosol]. D-arabinose transport via proton symport (periplasm), no gene assigned.
- H+ [periplasm] + D Arabinose [cytosol] => H+ [cytosol] + D Arabinose [periplasm]. D-arabinose transport via proton antiport (periplasm), encoded by WP_015362709.1.
- ATP [cytosol] + Reduced glutathione [cytosol] + H2O [cytosol] => ADP [cytosol] + H+ [cytosol] + Phosphate [cytosol] + Reduced glutathione [periplasm]. Glutathione export via ABC system (cytoplasm to periplasm), encoded by WP_015362090.1.
- ATP [cytosol] + H2O [cytosol] + Reduced glutathione [periplasm] => ADP [cytosol] + Reduced glutathione [cytosol] + H+ [cytosol] + Phosphate [cytosol]. Reduced glutathione via ABC system (periplasm), no gene assigned.
- H+ [cytosol] + Indole [cytosol] => H+ [periplasm] + Indole [periplasm]. Indole transport via proton symport, irreversible (periplasm), encoded by WP_015361481.1 or (WP_015362408.1 and WP_015362409.1).
- H+ [periplasm] + Indole [periplasm] <=> H+ [cytosol] + Indole [cytosol]. Indole transport via proton symport, reversible (periplasm), no gene assigned.
- H+ [periplasm] + Melibiose [periplasm] => H+ [cytosol] + Melibiose [cytosol]. Melibiose transport in via symport (periplasm), encoded by WP_015362988.1.
- Melibiose [cytosol] + H+ [periplasm] => H+ [cytosol] + Melibiose [periplasm]. Melibiose transport in via antiport (periplasm), no gene assigned.